Vitamin B12 metabolism in Eubacterium oxidoreducens DSM 3217
Subsystem of AGORA2 Eubacterium oxidoreducens DSM 3217, a genome-scale metabolic model of Eubacterium oxidoreducens DSM 3217, version 2.01. It holds 14 reactions and 9 genes.

- adenosyl-cobyric acid + 1-Aminopropan-2-ol + ATP → Adenosyl cobinamide + ADP + H+ + phosphate in the cytosol. adenosylcobinamide-phosphate synthase (EC 6.3.1.10), encoded by BLS20_RS07650. MetaNetX MNXR81553.
- Adenosyl cobinamide + ATP → Adenosyl cobinamide phosphate + ADP + H+ in the cytosol. Adenosyl cobinamide kinase (EC 2.7.1.156), encoded by BLS20_RS07635. MetaNetX MNXR81559.
- Adenosyl cobinamide phosphate + GTP + H+ → Adenosine-GDP-cobinamide + Diphosphate in the cytosol. Adenosyl cobinamide phosphate guanyltransferase (EC 2.7.1.156), encoded by BLS20_RS07635. MetaNetX MNXR356.
- Adenosine-GDP-cobinamide + N1-(alpha-D-ribosyl)-5,6-dimethylbenzimidazole → Adenosylcobalamin + GMP + H+ in the cytosol. Adenosylcobalamin 5-phosphate synthase (EC 3.1.3.73), encoded by BLS20_RS07630. MetaNetX MNXR81563.
- Adenosyl cobinamide + GTP → Adenosyl cobinamide phosphate + GDP + H+ in the cytosol. Adenosyl cobinamide kinase (GTP) (EC 2.7.1.156), encoded by BLS20_RS07635. MetaNetX MNXR85460.
- ATP + Cobinamide + H+ ⇌ Adenosyl cobinamide + triphosphate(5-) in the cytosol. Cobinamide adenyltransferase (EC 2.5.1.17), encoded by BLS20_RS06455 or BLS20_RS02090. MetaNetX MNXR81868.
- 2 Cob(I)alamin + H+ + NAD+ ⇌ 2 Cob(II)alamin + NADH in the cytosol. NADH cobIIalamin oxidoreductase (EC 1.16.1.4), encoded by BLS20_RS08535. MetaNetX MNXR84736.
- 2 S-Adenosyl-L-methionine + Coproporphyrinogen III → 2 CO2 + 2 5-Deoxyadenosine + 2 L-methionine + Protoporphyrinogen IX in the cytosol. Oxygen Independent coproporphyrinogen-III oxidase (EC 1.3.99.22), no gene assigned. MetaNetX MNXR1273.
- ATP + Cob(I)yrinate a,c diamide + H+ → Adenosyl cobyrinate diamide + triphosphate(5-) in the cytosol. cob(I)yrinic acid a,c-diamide adenosyltransferase (EC 2.5.1.17), encoded by BLS20_RS06455 or BLS20_RS02090. MetaNetX MNXR82082.
- N1-(5-Phospho-alpha-D-ribosyl)-5,6-dimethylbenzimidazole + H2O → phosphate + N1-(alpha-D-ribosyl)-5,6-dimethylbenzimidazole in the cytosol. alpha-ribazole 5-phosphate phosphatase (EC 3.1.3.-), encoded by BLS20_RS08795. MetaNetX MNXR4671.
- H+ + L-Threonine O-3-phosphate → D-1-Aminopropan-2-ol O-phosphate + CO2 in the cytosol. threonine-phosphate decarboxylase (EC 4.1.1.81), encoded by BLS20_RS07645. MetaNetX MNXR5061.
- adenosyl-cobyric acid + D-1-Aminopropan-2-ol O-phosphate + ATP → Adenosyl cobinamide phosphate + ADP + H+ + phosphate in the cytosol. adenosylcobinamide-phosphate synthase (EC 6.3.1.10), encoded by BLS20_RS07650. MetaNetX MNXR469.
- S-Adenosyl-L-methionine + Uroporphyrinogen III ⇌ S-Adenosyl-L-homocysteine + H+ + Precorrin 1 in the cytosol. S adenosyl L methionine uroporphyrinogen III C methyltransferase, encoded by BLS20_RS06275. MetaNetX MNXR5475.
- S-Adenosyl-L-methionine + Precorrin 1 ⇌ S-Adenosyl-L-homocysteine + dihydrosirohydrochlorin in the cytosol. S adenosyl L methionine precorrin 1 C methyltransferase, encoded by BLS20_RS06275. MetaNetX MNXR6043.

Genes: BLS20_RS07635, BLS20_RS07650, BLS20_RS07630, BLS20_RS06455, BLS20_RS02090, BLS20_RS08535, BLS20_RS06275, BLS20_RS08795, BLS20_RS07645